Organism: Thiogranum longum. Proteins placed by automatic annotation (unreviewed entries).

Sub-pathway: ppGpp from GDP
Step 1 of 1: guanosine-3',5'-bis(diphosphate) 3'-diphosphatase (EC 3.1.7.2). Genes: DFR30_0262 (A0A4R1HIK7), DFR30_2262 (A0A4R1HNW4)
  guanosine 3',5'-bis(diphosphate) + H2O = GDP + diphosphate + H(+) [RHEA:14253]

Pathway: ppGpp biosynthesis (purine metabolism) in Thiogranum longum.
